A KEGG organism pathway
Organism: Vagococcus carniphilus (Prokaryotes > Bacteria > Bacilli > Vagococcus)
Genes are placed on KEGG's reference pathway by orthology. The organism may not use every step.
Only part of this genome's gene assignments is listed here.

Genes
* pfkA (H9L18_07465): 6-phosphofructokinase [K00850; EC 2.7.1.11]
* pnp (H9L18_13105): polyribonucleotide nucleotidyltransferase [K00962; EC 2.7.7.8]
* eno (H9L18_04780): phosphopyruvate hydratase [K01689; EC 4.2.1.11]
* rho (H9L18_05690): transcription termination factor Rho [K03628]
* recQ (H9L18_06075): DNA helicase RecQ [K03654; EC 5.6.2.4]
* H9L18_07555: ATP-dependent DNA helicase RecQ [K03654; EC 5.6.2.4]
* dnaK (H9L18_07045): molecular chaperone DnaK [K04043]
* groL (H9L18_02800): chaperonin GroEL [K04077; EC 5.6.1.7]
* H9L18_01765: DEAD/DEAH box helicase [K05592; EC 5.6.2.7]
* H9L18_11205: DEAD/DEAH box helicase [K05592; EC 5.6.2.7]
* rnr (H9L18_05145): ribonuclease R [K12573; EC 3.1.13.1]
* rny (H9L18_03000): ribonucrease Y [K18682; EC 3.1.-.-]

This pathway is RNA degradation - Vagococcus carniphilus.
KEGG pathway vcp03018
Class: Genetic Information Processing > Folding, sorting and degradation

The correct processing, quality control and turnover of cellular RNA molecules are critical to many aspects in the expression of genetic information. In eukaryotes, two major pathways of mRNA decay exist and both pathways are initiated by poly(A) shortening of the mRNA. In the 5' to 3' pathway, this is followed by decapping which then permits the 5' to 3' exonucleolytic degradation of transcripts. In the 3' to 5' pathway, the exosome, a large multisubunit complex, plays a key role. The exosome exists in archaeal cells, too. In bacteria, endoribonuclease E, a key enzyme involved in RNA decay and processing, organizes a protein complex called degradosome. RNase E or R interacts with the phosphate-dependent exoribonuclease polynucleotide phosphorylase, DEAD-box helicases, and additional factors in the RNA-degrading complex.
